Organism: Microbacterium oleivorans. Proteins placed by automatic annotation (unreviewed entries).

Sub-pathway: L-glutamate 5-semialdehyde from L-glutamate
Step 1 of 2: glutamate 5-kinase (EC 2.7.2.11). Genes: proB (BW34_00211, A0A031G106)
  L-glutamate + ATP = L-glutamyl 5-phosphate + ADP [RHEA:14877]
Step 2 of 2: glutamate-5-semialdehyde dehydrogenase (EC 1.2.1.41). Genes: proA (BW34_00212, A0A031FZE8)
  L-glutamate 5-semialdehyde + phosphate + NADP(+) = L-glutamyl 5-phosphate + NADPH + H(+) [RHEA:19541]

Sub-pathway: L-proline from L-glutamate 5-semialdehyde
Step 1 of 1: pyrroline-5-carboxylate reductase (EC 1.5.1.2). Genes: proC (BW34_01123, A0A031FVD6)
  L-proline + NAD(+) = (S)-1-pyrroline-5-carboxylate + NADH + 2 H(+) [RHEA:14105]
  L-proline + NADP(+) = (S)-1-pyrroline-5-carboxylate + NADPH + 2 H(+) [RHEA:14109]

Not placed at a step:
Other members. Genes: BW34_00803 (A0A031FYK4)

Pathway: L-proline biosynthesis (amino-acid biosynthesis) in Microbacterium oleivorans.
